A KEGG organism pathway
Organism: Psychrobacillus psychrodurans (Prokaryotes > Bacteria > Bacilli > Psychrobacillus)
The steps and any description are KEGG's general ones. This genome's genes are matched to them by orthology.

## Reaction sequence 1
1. Acetyl-[acyl-carrier protein] + Malonyl-[acyl-carrier protein] => Acetoacetyl-[acp]. Acetyl-[acyl-carrier protein] + Malonyl-[acyl-carrier protein] <=> Acetoacetyl-[acp] + CO2 + Acyl-carrier protein (R04355, EC 2.3.1.179). Catalysed by 3-oxoacyl-[acyl-carrier-protein] synthase II: fabF (ACQCPR_05155).
2. Acetoacetyl-[acp] <=> (3R)-3-Hydroxybutanoyl-[acyl-carrier protein]. (3R)-3-Hydroxybutanoyl-[acyl-carrier protein] + NADP+ <=> Acetoacetyl-[acp] + NADPH + H+ (R04533, EC 1.1.1.100). Catalysed by 3-oxoacyl-[acyl-carrier protein] reductase: ACQCPR_04175, fabG (ACQCPR_06315), ymfI (ACQCPR_06795).
3. (3R)-3-Hydroxybutanoyl-[acyl-carrier protein] <=> But-2-enoyl-[acyl-carrier protein]. (3R)-3-Hydroxybutanoyl-[acyl-carrier protein] <=> But-2-enoyl-[acyl-carrier protein] + H2O (R04428, EC 4.2.1.59). Catalysed by 3-hydroxyacyl-[acyl-carrier-protein] dehydratase: fabZ (ACQCPR_03605), fabZ (ACQCPR_14765).
4. But-2-enoyl-[acyl-carrier protein] <=> Butyryl-[acp]. Butyryl-[acp] + NAD+ <=> But-2-enoyl-[acyl-carrier protein] + NADH + H+ (R04429, EC 1.3.1.9). Catalysed by enoyl-[acyl-carrier protein] reductase I: fabI (ACQCPR_18315). Alternatively: Butyryl-[acp] + NADP+ <=> But-2-enoyl-[acyl-carrier protein] + NADPH + H+ (R04430, EC 1.3.1.10, 1.3.1.104). Catalysed by enoyl-[acyl-carrier protein] reductase I: fabI; enoyl-[acyl-carrier protein] reductase III: fabL (ACQCPR_15310).
5. Butyryl-[acp] + Malonyl-[acyl-carrier protein] => 3-Oxohexanoyl-[acp]. Butyryl-[acp] + Malonyl-[acyl-carrier protein] <=> 3-Oxohexanoyl-[acp] + CO2 + Acyl-carrier protein (R04952, EC 2.3.1.179). Catalysed by 3-oxoacyl-[acyl-carrier-protein] synthase II: fabF.
6. 3-Oxohexanoyl-[acp] <=> (3R)-3-Hydroxyhexanoyl-[acyl-carrier protein]. (3R)-3-Hydroxyhexanoyl-[acyl-carrier protein] + NADP+ <=> 3-Oxohexanoyl-[acp] + NADPH + H+ (R04953, EC 1.1.1.100). Catalysed by 3-oxoacyl-[acyl-carrier protein] reductase: ACQCPR_04175, fabG, ymfI.
7. (3R)-3-Hydroxyhexanoyl-[acyl-carrier protein] <=> trans-Hex-2-enoyl-[acp]. (3R)-3-Hydroxyhexanoyl-[acyl-carrier protein] <=> trans-Hex-2-enoyl-[acp] + H2O (R04954, EC 4.2.1.59). Catalysed by 3-hydroxyacyl-[acyl-carrier-protein] dehydratase: fabZ.
8. trans-Hex-2-enoyl-[acp] <=> Hexanoyl-[acp]. Hexanoyl-[acp] + NAD+ <=> trans-Hex-2-enoyl-[acp] + NADH + H+ (R04955, EC 1.3.1.9). Catalysed by enoyl-[acyl-carrier protein] reductase I: fabI. Alternatively: Hexanoyl-[acp] + NADP+ <=> trans-Hex-2-enoyl-[acp] + NADPH + H+ (R04956, EC 1.3.1.10, 1.3.1.104). Catalysed by enoyl-[acyl-carrier protein] reductase I: fabI; enoyl-[acyl-carrier protein] reductase III: fabL.
9. Hexanoyl-[acp] + Malonyl-[acyl-carrier protein] => 3-Oxooctanoyl-[acp]. Hexanoyl-[acp] + Malonyl-[acyl-carrier protein] <=> 3-Oxooctanoyl-[acp] + CO2 + Acyl-carrier protein (R04957, EC 2.3.1.179). Catalysed by 3-oxoacyl-[acyl-carrier-protein] synthase II: fabF.
10. 3-Oxooctanoyl-[acp] <=> (3R)-3-Hydroxyoctanoyl-[acyl-carrier protein]. (3R)-3-Hydroxyoctanoyl-[acyl-carrier protein] + NADP+ <=> 3-Oxooctanoyl-[acp] + NADPH + H+ (R04536, EC 1.1.1.100). Catalysed by 3-oxoacyl-[acyl-carrier protein] reductase: ACQCPR_04175, fabG, ymfI.
11. (3R)-3-Hydroxyoctanoyl-[acyl-carrier protein] <=> trans-Oct-2-enoyl-[acp]. (3R)-3-Hydroxyoctanoyl-[acyl-carrier protein] <=> trans-Oct-2-enoyl-[acp] + H2O (R04537, EC 4.2.1.59). Catalysed by 3-hydroxyacyl-[acyl-carrier-protein] dehydratase: fabZ.
12. trans-Oct-2-enoyl-[acp] <=> Octanoyl-[acp]. Octanoyl-[acp] + NAD+ <=> trans-Oct-2-enoyl-[acp] + NADH + H+ (R04958, EC 1.3.1.9). Catalysed by enoyl-[acyl-carrier protein] reductase I: fabI. Alternatively: Octanoyl-[acp] + NADP+ <=> trans-Oct-2-enoyl-[acp] + NADPH + H+ (R04959, EC 1.3.1.10, 1.3.1.104). Catalysed by enoyl-[acyl-carrier protein] reductase I: fabI; enoyl-[acyl-carrier protein] reductase III: fabL.
13. Octanoyl-[acp] + Malonyl-[acyl-carrier protein] => 3-Oxodecanoyl-[acp]. Octanoyl-[acp] + Malonyl-[acyl-carrier protein] <=> 3-Oxodecanoyl-[acp] + CO2 + Acyl-carrier protein (R04960, EC 2.3.1.179). Catalysed by 3-oxoacyl-[acyl-carrier-protein] synthase II: fabF.
14. 3-Oxodecanoyl-[acp] <=> (3R)-3-Hydroxydecanoyl-[acyl-carrier protein]. (3R)-3-Hydroxydecanoyl-[acyl-carrier protein] + NADP+ <=> 3-Oxodecanoyl-[acp] + NADPH (R04534, EC 1.1.1.100). Catalysed by 3-oxoacyl-[acyl-carrier protein] reductase: ACQCPR_04175, fabG, ymfI.
15. (3R)-3-Hydroxydecanoyl-[acyl-carrier protein] <=> trans-Dec-2-enoyl-[acp]. (3R)-3-Hydroxydecanoyl-[acyl-carrier protein] <=> trans-Dec-2-enoyl-[acp] + H2O (R04535, EC 4.2.1.59). Catalysed by 3-hydroxyacyl-[acyl-carrier-protein] dehydratase: fabZ.
16. trans-Dec-2-enoyl-[acp] <=> Decanoyl-[acp]. Decanoyl-[acp] + NAD+ <=> trans-Dec-2-enoyl-[acp] + NADH + H+ (R04961, EC 1.3.1.9). Catalysed by enoyl-[acyl-carrier protein] reductase I: fabI. Alternatively: Decanoyl-[acp] + NADP+ <=> trans-Dec-2-enoyl-[acp] + NADPH + H+ (R04962, EC 1.3.1.10, 1.3.1.104). Catalysed by enoyl-[acyl-carrier protein] reductase I: fabI; enoyl-[acyl-carrier protein] reductase III: fabL.
17. Decanoyl-[acp] + Malonyl-[acyl-carrier protein] => 3-Oxododecanoyl-[acp]. Decanoyl-[acp] + Malonyl-[acyl-carrier protein] <=> 3-Oxododecanoyl-[acp] + CO2 + Acyl-carrier protein (R04963, EC 2.3.1.179). Catalysed by 3-oxoacyl-[acyl-carrier-protein] synthase II: fabF.
18. 3-Oxododecanoyl-[acp] <=> (3R)-3-Hydroxydodecanoyl-[acyl-carrier protein]. (3R)-3-Hydroxydodecanoyl-[acyl-carrier protein] + NADP+ <=> 3-Oxododecanoyl-[acp] + NADPH + H+ (R04964, EC 1.1.1.100). Catalysed by 3-oxoacyl-[acyl-carrier protein] reductase: ACQCPR_04175, fabG, ymfI.
19. (3R)-3-Hydroxydodecanoyl-[acyl-carrier protein] <=> trans-Dodec-2-enoyl-[acp]. (3R)-3-Hydroxydodecanoyl-[acyl-carrier protein] <=> trans-Dodec-2-enoyl-[acp] + H2O (R04965, EC 4.2.1.59). Catalysed by 3-hydroxyacyl-[acyl-carrier-protein] dehydratase: fabZ.
20. trans-Dodec-2-enoyl-[acp] <=> Dodecanoyl-[acyl-carrier protein]. Dodecanoyl-[acyl-carrier protein] + NAD+ <=> trans-Dodec-2-enoyl-[acp] + NADH + H+ (R04724, EC 1.3.1.9). Catalysed by enoyl-[acyl-carrier protein] reductase I: fabI. Alternatively: Dodecanoyl-[acyl-carrier protein] + NADP+ <=> trans-Dodec-2-enoyl-[acp] + NADPH + H+ (R04725, EC 1.3.1.10, 1.3.1.104). Catalysed by enoyl-[acyl-carrier protein] reductase I: fabI; enoyl-[acyl-carrier protein] reductase III: fabL.
21. Dodecanoyl-[acyl-carrier protein] + Malonyl-[acyl-carrier protein] => 3-Oxotetradecanoyl-[acp]. Dodecanoyl-[acyl-carrier protein] + Malonyl-[acyl-carrier protein] <=> 3-Oxotetradecanoyl-[acp] + CO2 + Acyl-carrier protein (R04726, EC 2.3.1.179). Catalysed by 3-oxoacyl-[acyl-carrier-protein] synthase II: fabF.
22. 3-Oxotetradecanoyl-[acp] <=> (3R)-3-Hydroxytetradecanoyl-[acyl-carrier protein]. (3R)-3-Hydroxytetradecanoyl-[acyl-carrier protein] + NADP+ <=> 3-Oxotetradecanoyl-[acp] + NADPH + H+ (R04566, EC 1.1.1.100). Catalysed by 3-oxoacyl-[acyl-carrier protein] reductase: ACQCPR_04175, fabG, ymfI.
23. (3R)-3-Hydroxytetradecanoyl-[acyl-carrier protein] <=> trans-Tetradec-2-enoyl-[acp]. (3R)-3-Hydroxytetradecanoyl-[acyl-carrier protein] <=> trans-Tetradec-2-enoyl-[acp] + H2O (R04568, EC 4.2.1.59). Catalysed by 3-hydroxyacyl-[acyl-carrier-protein] dehydratase: fabZ.
24. trans-Tetradec-2-enoyl-[acp] <=> Tetradecanoyl-[acp]. Tetradecanoyl-[acp] + NAD+ <=> trans-Tetradec-2-enoyl-[acp] + NADH + H+ (R04966, EC 1.3.1.9). Catalysed by enoyl-[acyl-carrier protein] reductase I: fabI. Alternatively: Tetradecanoyl-[acp] + NADP+ <=> trans-Tetradec-2-enoyl-[acp] + NADPH + H+ (R04967, EC 1.3.1.10, 1.3.1.104). Catalysed by enoyl-[acyl-carrier protein] reductase I: fabI; enoyl-[acyl-carrier protein] reductase III: fabL.
25. Tetradecanoyl-[acp] + Malonyl-[acyl-carrier protein] => 3-Oxohexadecanoyl-[acp]. Tetradecanoyl-[acp] + Malonyl-[acyl-carrier protein] <=> 3-Oxohexadecanoyl-[acp] + CO2 + Acyl-carrier protein (R04968, EC 2.3.1.179). Catalysed by 3-oxoacyl-[acyl-carrier-protein] synthase II: fabF.
26. 3-Oxohexadecanoyl-[acp] <=> (3R)-3-Hydroxypalmitoyl-[acyl-carrier protein]. (3R)-3-Hydroxypalmitoyl-[acyl-carrier protein] + NADP+ <=> 3-Oxohexadecanoyl-[acp] + NADPH + H+ (R04543, EC 1.1.1.100). Catalysed by 3-oxoacyl-[acyl-carrier protein] reductase: ACQCPR_04175, fabG, ymfI.
27. (3R)-3-Hydroxypalmitoyl-[acyl-carrier protein] <=> trans-Hexadec-2-enoyl-[acp]. (3R)-3-Hydroxypalmitoyl-[acyl-carrier protein] <=> trans-Hexadec-2-enoyl-[acp] + H2O (R04544, EC 4.2.1.59). Catalysed by 3-hydroxyacyl-[acyl-carrier-protein] dehydratase: fabZ.
28. trans-Hexadec-2-enoyl-[acp] <=> Hexadecanoyl-[acp]. Hexadecanoyl-[acp] + NAD+ <=> trans-Hexadec-2-enoyl-[acp] + NADH + H+ (R04969, EC 1.3.1.9). Catalysed by enoyl-[acyl-carrier protein] reductase I: fabI. Alternatively: Hexadecanoyl-[acp] + NADP+ <=> trans-Hexadec-2-enoyl-[acp] + NADPH + H+ (R04970, EC 1.3.1.10, 1.3.1.104). Catalysed by enoyl-[acyl-carrier protein] reductase I: fabI; enoyl-[acyl-carrier protein] reductase III: fabL.

## Reaction sequence 2 (genes listed for only part of it)
1. Acetyl-CoA <=> Malonyl-CoA. ATP + Acetyl-CoA + HCO3- <=> ADP + Orthophosphate + Malonyl-CoA (R00742, EC 6.4.1.2). Catalysed by acetyl-CoA carboxylase, biotin carboxylase subunit: ACQCPR_05960, accC (ACQCPR_10815); acetyl-CoA carboxylase carboxyl transferase subunit alpha: ACQCPR_12275; acetyl-CoA carboxylase carboxyl transferase subunit beta: accD (ACQCPR_12280); acetyl-CoA carboxylase biotin carboxyl carrier protein: ACQCPR_05965, accB (ACQCPR_10820).
2. Malonyl-CoA => Malonyl-[acyl-carrier protein]. Malonyl-CoA + Acyl-carrier protein <=> CoA + Malonyl-[acyl-carrier protein] (R01626, EC 2.3.1.39). Catalysed by [acyl-carrier-protein] S-malonyltransferase: fabD (ACQCPR_06310).
3. From the substrate of step 1: Acetyl-CoA => Acetyl-[acyl-carrier protein]. Reaction R01624. No gene is listed for this step.
4. Acetyl-[acyl-carrier protein] + Malonyl-[acyl-carrier protein] => Acetoacetyl-[acp]. Reaction R04355 (fabF), as in step 1 of reaction sequence 1.
- Alternative to steps 3-4: Acetyl-CoA + Malonyl-[acyl-carrier protein] => Acetoacetyl-[acp]. Acetyl-CoA + Malonyl-[acyl-carrier protein] <=> Acetoacetyl-[acp] + CoA + CO2 (R10707, EC 2.3.1.180). Catalysed by 3-oxoacyl-[acyl-carrier-protein] synthase III: ACQCPR_05150, ACQCPR_15550.

## Further reactions
- Hexadecanoic acid => Palmitoyl-CoA. ATP + Hexadecanoic acid + CoA <=> AMP + Palmitoyl-CoA + Diphosphate (R01280, EC 6.2.1.3). Catalysed by long-chain-fatty-acid---CoA ligase: ACQCPR_11985, ACQCPR_14685.
- Acyl-[acyl-carrier protein] + Malonyl-[acyl-carrier protein] => 3-Oxoacyl-[acyl-carrier protein]. Acyl-[acyl-carrier protein] + Malonyl-[acyl-carrier protein] <=> 3-Oxoacyl-[acyl-carrier protein] + CO2 + Acyl-carrier protein (R02768, EC 2.3.1.179). Catalysed by 3-oxoacyl-[acyl-carrier-protein] synthase II: fabF.
- 3-Oxoacyl-[acyl-carrier protein] <=> (3R)-3-Hydroxyacyl-[acyl-carrier protein]. (3R)-3-Hydroxyacyl-[acyl-carrier protein] + NADP+ <=> 3-Oxoacyl-[acyl-carrier protein] + NADPH + H+ (R02767, EC 1.1.1.100). Catalysed by 3-oxoacyl-[acyl-carrier protein] reductase: ACQCPR_04175, fabG, ymfI.
- (3R)-3-Hydroxyacyl-[acyl-carrier protein] <=> trans-2,3-Dehydroacyl-[acyl-carrier protein]. (3R)-3-Hydroxyacyl-[acyl-carrier protein] <=> trans-2,3-Dehydroacyl-[acyl-carrier protein] + H2O (R10208, EC 4.2.1.59). Catalysed by 3-hydroxyacyl-[acyl-carrier-protein] dehydratase: fabZ.
- trans-2,3-Dehydroacyl-[acyl-carrier protein] <=> Acyl-[acyl-carrier protein]. Acyl-[acyl-carrier protein] + NAD+ <=> trans-2,3-Dehydroacyl-[acyl-carrier protein] + NADH + H+ (R01403, EC 1.3.1.9). Catalysed by enoyl-[acyl-carrier protein] reductase I: fabI.
- trans-2,3-Dehydroacyl-[acyl-carrier protein] <=> Acyl-[acyl-carrier protein]. Acyl-[acyl-carrier protein] + NADP+ <=> trans-2,3-Dehydroacyl-[acyl-carrier protein] + NADPH + H+ (R01404, EC 1.3.1.10, 1.3.1.104). Catalysed by enoyl-[acyl-carrier protein] reductase I: fabI; enoyl-[acyl-carrier protein] reductase III: fabL.
- Hexadecanoyl-[acp] + Malonyl-[acyl-carrier protein] => 3-Oxostearoyl-[acp]. Hexadecanoyl-[acp] + Malonyl-[acyl-carrier protein] <=> 3-Oxostearoyl-[acp] + Acyl-carrier protein + CO2 (R07762, EC 2.3.1.179). Catalysed by 3-oxoacyl-[acyl-carrier-protein] synthase II: fabF.
- 3-Oxostearoyl-[acp] <=> (3R)-3-Hydroxyoctadecanoyl-[acyl-carrier protein]. 3-Oxostearoyl-[acp] + NADPH + H+ <=> (3R)-3-Hydroxyoctadecanoyl-[acyl-carrier protein] + NADP+ (R07763, EC 1.1.1.100). Catalysed by 3-oxoacyl-[acyl-carrier protein] reductase: ACQCPR_04175, fabG, ymfI.
- (3R)-3-Hydroxyoctadecanoyl-[acyl-carrier protein] <=> (2E)-Octadecenoyl-[acp]. (3R)-3-Hydroxyoctadecanoyl-[acyl-carrier protein] <=> (2E)-Octadecenoyl-[acp] + H2O (R07764, EC 2.3.1.-, 4.2.1.-). Catalysed by 3-hydroxyacyl-[acyl-carrier-protein] dehydratase: fabZ.
- (2E)-Octadecenoyl-[acp] <=> Octadecanoyl-[acyl-carrier protein]. (2E)-Octadecenoyl-[acp] + NADH + H+ <=> Octadecanoyl-[acyl-carrier protein] + NAD+ (R07765, EC 1.3.1.9). Catalysed by enoyl-[acyl-carrier protein] reductase I: fabI.
- Long-chain fatty acid => Long-chain acyl-CoA. ATP + Long-chain fatty acid + CoA <=> AMP + Diphosphate + Long-chain acyl-CoA (R00390, EC 6.2.1.3). Catalysed by long-chain-fatty-acid---CoA ligase: ACQCPR_11985, ACQCPR_14685.

## Other genes on the map
- acpP (ACQCPR_06320): (GenBank) acyl carrier protein [K02078]
- ACQCPR_06930

This pathway is Fatty acid biosynthesis - Psychrobacillus psychrodurans.
KEGG pathway ppsn00061
Class: Metabolism > Lipid metabolism

## Modules complete in this genome
- beta-Oxidation, acyl-CoA synthesis (M00086)
- Fatty acid biosynthesis, initiation (M00082)
- Fatty acid biosynthesis, elongation (M00083)
